MapMan bin: RNA processing > RNA 3'-end processing > mRNA polyadenylation > Cleavage Factor I (CF-Im) complex
Species: Chlamydomonas reinhardtii
Database: MapMan bin assignment (PLAZA 5.0)
Identifier: 16.3.1.4
Parent bin: RNA processing > RNA 3'-end processing > mRNA polyadenylation
Child terms with annotated genes: RNA processing > RNA 3'-end processing > mRNA polyadenylation > Cleavage Factor I (CF-Im) complex > component CPFS5/CFIm25 (1)

RNA processing > RNA 3'-end processing > mRNA polyadenylation > Cleavage Factor I (CF-Im) complex > component CPFS5/CFIm25 (1):
CHLRE_10g462700v5
